Pathway: Chloroalkane and chloroalkene degradation - Methylocella tundrae
KEGG pathway mtun00625
Organism: Methylocella tundrae (Prokaryotes > Bacteria > Alphaproteobacteria > Methylocella)
Derived from the reference map by orthology, which does not show that the pathway is active here.
Class: Metabolism > Xenobiotics biodegradation and metabolism

Reactions
  2-Chloroethanol => Chloroacetaldehyde. 2-Chloroethanol + 2 Ferricytochrome c <=> Chloroacetaldehyde + 2 Ferrocytochrome c + 2 H+ (R05285, EC 1.1.2.8). Catalysed by alcohol dehydrogenase (cytochrome c): MTUNDRAET4_1881.
  Chloroacetic acid => Glycolate. Chloroacetic acid + H2O <=> Glycolate + Hydrochloric acid (R05287, EC 3.8.1.2, 3.8.1.3). Catalysed by 2-haloacid dehalogenase: MTUNDRAET4_3228; haloacetate dehalogenase: MTUNDRAET4_2120.
  2-Chloroethanol => Chloroacetaldehyde. 2-Chloroethanol + 2 Ferricytochrome cL <=> Chloroacetaldehyde + 2 Ferrocytochrome cL + 2 H+ (R09128, EC 1.1.2.7). Catalysed by methanol dehydrogenase (cytochrome c) subunit 1: mxaF (MTUNDRAET4_1612); methanol dehydrogenase (cytochrome c) subunit 2: mxaI (MTUNDRAET4_1609).
  trans-3-Chloro-2-propene-1-ol => trans-3-Chloroallyl aldehyde. trans-3-Chloro-2-propene-1-ol + NAD+ <=> trans-3-Chloroallyl aldehyde + NADH + H+ (R05233, EC 1.1.1.1). Catalysed by alcohol dehydrogenase, propanol-preferring: adhA (MTUNDRAET4_2776).
  cis-3-Chloro-2-propene-1-ol => cis-3-Chloroallyl aldehyde. cis-3-Chloro-2-propene-1-ol + NAD+ <=> cis-3-Chloroallyl aldehyde + NADH + H+ (R05234, EC 1.1.1.1). Catalysed by alcohol dehydrogenase, propanol-preferring: adhA.
  Acetylene => Ethylene. Acetylene + Reduced ferredoxin + 2 H+ + ATP + H2O <=> Ethylene + Oxidized ferredoxin + ADP + Orthophosphate (R05496, EC 1.18.6.1). Catalysed by nitrogenase molybdenum-iron protein alpha chain: nifD (MTUNDRAET4_2324); nitrogenase iron protein NifH: nifH (MTUNDRAET4_2323); nitrogenase molybdenum-iron protein beta chain: nifK (MTUNDRAET4_2325).
